Organism: Marchantia polymorpha
Source: MapMan bin assignment (PLAZA 5.0)

Endoribonuclease (2):
Mapoly0046s0041, Mapoly0148s0012

Regulatory factor (1):
Mapoly0104s0012

Regulatory factor (1):
Mapoly0014s0204

Regulatory factor (1):
Mapoly0013s0011

Ribonuclease (1):
Mapoly0031s0082

MapMan bin: RNA processing > mRNA sequestration
Identifier: 16.8
Parent bin: RNA processing
Child terms with annotated genes: RNA processing > mRNA sequestration > mRNA endoribonuclease (G3BP) (2); RNA processing > mRNA sequestration > mRNA-binding regulatory factor (TZF) (1); RNA processing > mRNA sequestration > mRNA-binding regulatory factor (UBP1) (1); RNA processing > mRNA sequestration > mRNA-binding regulatory factor (RBP45/47) (1); RNA processing > mRNA sequestration > ribonuclease (TSN) (1)
